Organism: Mycobacterium paraseoulense. Proteins placed by automatic annotation (unreviewed entries).

Member: aldose 1-epimerase (EC 5.1.3.3). Genes: BST39_21060 (A0A1X0I608)
  alpha-D-glucose = beta-D-glucose [RHEA:10264]

Pathway: hexose metabolism (carbohydrate metabolism) in Mycobacterium paraseoulense.
